Organism: Inhella inkyongensis. Proteins placed by automatic annotation (unreviewed entries).

Sub-pathway: FAD from FMN
Step 1 of 1: FAD synthase (EC 2.7.7.2); riboflavin kinase (EC 2.7.1.26). Genes: HNQ51_003508 (A0A840S6U1)
  FMN + ATP + H(+) = FAD + diphosphate [RHEA:17237]
  riboflavin + ATP = FMN + ADP + H(+) [RHEA:14357]

Pathway: FAD biosynthesis (cofactor biosynthesis) in Inhella inkyongensis.
